# Coenzyme metabolism > prenylquinone biosynthesis > ubiquinone biosynthesis > C-methyltransferase (COQ5)

Organism: Ananas comosus
Source: MapMan bin assignment (PLAZA 5.0)

Genes assigned to this bin (1):
- LOC109726009 (2-methoxy-6-polyprenyl-1,4-benzoquinol methylase, mitochondrial)

Identifier: 7.8.3.3
Parent bin: Coenzyme metabolism > prenylquinone biosynthesis > ubiquinone biosynthesis
